Oxidoreductases: acting on CH or CH2 groups (EC 1.17) in the metabolic network rhea_MYCPN of Mycoplasma pneumoniae (strain ATCC 29342 / M129 / Subtype 1) (Mycoplasmoides pneumoniae)

- ribonucleoside-diphosphate reductase: [thioredoxin]-dithiol + a ribonucleoside 5'-diphosphate <=> [thioredoxin]-disulfide + a 2'-deoxyribonucleoside 5'-diphosphate + H2O [generic compartment 1]. Genes: MP512 or MP514. EC 1.17.4.1
